One subsystem of AGORA2 Nevskia ramosa DSM 11499, a genome-scale metabolic model of Nevskia ramosa DSM 11499, version 2.01: 3 reactions and 11 genes.
Reactions are grouped by the subsystem they have in other AGORA2 strains.

1. Malonate decarboxylase, EC 4.1.1.89
   Malonate + H+ → Acetate + CO2  (cytoplasm)
   Genes: g.207204.CDS.1075 and g.207204.CDS.1292 and g.207204.CDS.1732 and g.207204.CDS.1543 and g.207204.CDS.1724 and g.207204.CDS.1384 and g.207204.CDS.1397
   MetaNetX MNXR8903

2. NADPH protein-disulfide oxidoreductase
   NADP+ + Protein dithiol ⇌ H+ + NADPH + Protein disulfide  (cytoplasm)
   Genes: g.207204.CDS.2874 or g.207204.CDS.3139
   MetaNetX MNXR7442

3. Peptide-methionine thioredoxin-disulfide S-oxidoreductase
   H2O + Peptide-L-methionine + Oxidized thioredoxin ⇌ Peptide-L-methionine (R)-S-oxide + Reduced thioredoxin  (cytoplasm)
   Genes: g.207204.CDS.1622 or g.207204.CDS.2975
   MetaNetX MNXR85179

Subsystem: Others